AGORA2 Brachyspira aalborgi PC3997IV: Glutathione metabolism
Organism: Brachyspira aalborgi PC3997IV
4 reactions and 5 genes.

1. (5-Glutamyl)-peptide:amino-acid 5-glutamyltransferase, EC 2.3.2.2
   L-3-Cyanoalanine + L-glutamate + H+ <-> gamma-Glutamyl-beta-cyanoalanine + H2O  (cytosol)
   Genes: Brachyspira_aalborgi_PC3997IV__.RAST.CDS.687
   MetaNetX MNXR74185

2. (5-Glutamyl)-peptide:amino-acid 5-glutamyltransferase, EC 2.3.2.2
   L-3-Cyanoalanine + L-glutamate + 2 H+ -> gamma-Glutamyl-3-aminopropiononitrile + CO2 + H2O  (cytosol)
   Genes: Brachyspira_aalborgi_PC3997IV__.RAST.CDS.687
   MetaNetX MNXR79647

3. Alanyl Aminopeptidase (Cys-Gly), EC 3.4.11.1, 3.4.11.2, 3.4.11.23, 3.4.13.-, 3.4.13.18
   L-cysteinylglycine + H2O -> L-cysteine + Glycine  (cytosol)
   Genes: Brachyspira_aalborgi_PC3997IV__.RAST.CDS.1704 or Brachyspira_aalborgi_PC3997IV__.RAST.CDS.1561 or Brachyspira_aalborgi_PC3997IV__.RAST.CDS.1978 or Brachyspira_aalborgi_PC3997IV__.RAST.CDS.1319
   Rhea 28786; KEGG R00899; MetaNetX MNXR95828

4. Gamma-glutamyltransferase, EC 2.3.2.2
   L-cysteinylglycine + L-glutamate -> Reduced glutathione + H2O  (cytosol)
   Genes: Brachyspira_aalborgi_PC3997IV__.RAST.CDS.687
   MetaNetX MNXR31648